Heme O biosynthesis in Bacillus aquiflavi

Class: Porphyrin-containing compound metabolism. Proteins placed by automatic annotation (unreviewed entries).

Sub-pathway: heme O from protoheme
Step 1 of 1: heme o synthase (EC 2.5.1.141). Genes: ctaB (G4D64_00520, A0A6B3VUN1), ctaB (G4D64_11915, A0A6B3VV92)
  heme b + (2E,6E)-farnesyl diphosphate + H2O = Fe(II)-heme o + diphosphate [RHEA:28070]
